Selenocysteinyl-tRNA(Sec) biosynthesis in Bifidobacterium samirii

Class: Aminoacyl-tRNA biosynthesis. Proteins placed by automatic annotation (unreviewed entries).

Sub-pathway: L-seryl-tRNA(Sec) from L-serine and tRNA(Sec)
Step 1 of 1: serine--tRNA ligase (EC 6.1.1.11). Genes: serS (D2E24_0161, A0A430FWW6)
  tRNA(Sec) + L-serine + ATP = L-seryl-tRNA(Sec) + AMP + diphosphate + H(+) [RHEA:42580]
  tRNA(Ser) + L-serine + ATP = L-seryl-tRNA(Ser) + AMP + diphosphate + H(+) [RHEA:12292]
